Pathway: Cysteine and methionine metabolism - Desulfoscipio gibsoniae
KEGG pathway dgi00270
Organism: Desulfoscipio gibsoniae (Prokaryotes > Bacteria > Clostridia > Desulfoscipio)
The steps and any description are KEGG's general ones. This genome's genes are matched to them by orthology.
Class: Metabolism > Amino acid metabolism

Cysteine and methionine are sulfur-containing amino acids. Cysteine is synthesized from serine through different pathways in different organism groups. In bacteria and plants, cysteine is converted from serine (via acetylserine) by transfer of hydrogen sulfide. In animals, methionine-derived homocysteine is used as sulfur source and its condensation product with serine (cystathionine) is converted to cysteine. Cysteine is metabolized to pyruvate in multiple routes. Methionine is an essential amino acid, which animals cannot synthesize. In bacteria and plants, methionine is synthesized from aspartate. S-Adenosylmethionine (SAM), synthesized from methionine and ATP, is a methyl group donor in many important transfer reactions including DNA methylation for regulation of gene expression. SAM may also be used to regenerate methionine in the methionine salvage pathway.

Cysteine biosynthesis, serine => cysteine (module M00021, complete in this genome):
1) L-Serine <=> O-Acetyl-L-serine. L-Serine + Acetyl-CoA <=> O-Acetyl-L-serine + CoA (R00586, EC 2.3.1.30). Catalysed by serine O-acetyltransferase: Desgi_0337.
2) O-Acetyl-L-serine + Hydrogen sulfide => L-Cysteine. O-Acetyl-L-serine + Hydrogen sulfide <=> L-Cysteine + Acetate (R00897, EC 2.5.1.47). Catalysed by cysteine synthase: Desgi_1215, Desgi_2993.

Methionine biosynthesis, aspartate => homoserine => methionine (module M00017, partly present):
1) L-Aspartate => 4-Phospho-L-aspartate. ATP + L-Aspartate <=> ADP + 4-Phospho-L-aspartate (R00480, EC 2.7.2.4). Catalysed by aspartate kinase: Desgi_1867, Desgi_2526.
2) 4-Phospho-L-aspartate => L-Aspartate 4-semialdehyde. L-Aspartate 4-semialdehyde + Orthophosphate + NADP+ <=> 4-Phospho-L-aspartate + NADPH + H+ (R02291, EC 1.2.1.11). Catalysed by aspartate-semialdehyde dehydrogenase: Desgi_1866.
3) L-Aspartate 4-semialdehyde <=> L-Homoserine. L-Homoserine + NAD+ <=> L-Aspartate 4-semialdehyde + NADH + H+ (R01773, EC 1.1.1.3). Catalysed by homoserine dehydrogenase: Desgi_2528. Alternatively: L-Homoserine + NADP+ <=> L-Aspartate 4-semialdehyde + NADPH + H+ (R01775, EC 1.1.1.3). Catalysed by homoserine dehydrogenase: Desgi_2528.
4) L-Homoserine <=> O-Succinyl-L-homoserine. Reaction R01777. No gene is listed for this step.
5) O-Succinyl-L-homoserine => L-Cystathionine. Reaction R03260. No gene is listed for this step.
6) From the product of step 3: L-Homoserine => O-Phospho-L-homoserine. ATP + L-Homoserine <=> ADP + O-Phospho-L-homoserine (R01771, EC 2.7.1.39). Catalysed by homoserine kinase: Desgi_2527.
7) O-Phospho-L-homoserine => L-Cystathionine. Reaction R13363. No gene is listed for this step.
8) L-Cystathionine => L-Homocysteine. L-Cystathionine + H2O <=> L-Homocysteine + Ammonia + Pyruvate (R01286, EC 4.4.1.13). Catalysed by cysteine-S-conjugate beta-lyase: Desgi_1504.
9) L-Homocysteine => L-Methionine. Reaction R00946 or R04405. No gene is listed for this step.

Methionine degradation (module M00035, partly present):
1) L-Methionine => S-Adenosyl-L-methionine. Orthophosphate + Diphosphate + S-Adenosyl-L-methionine <=> ATP + L-Methionine + H2O (R00177, EC 2.5.1.6). Catalysed by S-adenosylmethionine synthetase: Desgi_4344.
2) S-Adenosyl-L-methionine => S-Adenosyl-L-homocysteine. S-Adenosyl-L-methionine + DNA cytosine <=> S-Adenosyl-L-homocysteine + 5-Methylcytosine in DNA (R04858, EC 2.1.1.37). Catalysed by DNA (cytosine-5)-methyltransferase 1: Desgi_3515, Desgi_3556.
3) S-Adenosyl-L-homocysteine => L-Homocysteine. S-Adenosyl-L-homocysteine + H2O <=> Adenosine + L-Homocysteine (R00192, EC 3.13.2.1). Catalysed by adenosylhomocysteinase: Desgi_2756.
4) L-Serine + L-Homocysteine => L-Cystathionine. Reaction R01290. No gene is listed for this step.

Further reactions:
- S-Adenosyl-L-methionine => S-Adenosylmethioninamine. S-Adenosyl-L-methionine + H+ <=> S-Adenosylmethioninamine + CO2 (R00178, EC 4.1.1.50). Catalysed by S-adenosylmethionine decarboxylase: Desgi_2120.
- S-Adenosylmethioninamine => 5'-Methylthioadenosine. S-Adenosylmethioninamine + Putrescine <=> 5'-Methylthioadenosine + Spermidine (R01920, EC 2.5.1.16). Catalysed by spermidine synthase: Desgi_3949.
- 5'-Methylthioadenosine => S-Methyl-5-thio-D-ribose 1-phosphate. 5'-Methylthioadenosine + Orthophosphate <=> Adenine + S-Methyl-5-thio-D-ribose 1-phosphate (R01402, EC 2.4.2.28). Catalysed by purine-nucleoside/S-methyl-5'-thioadenosine phosphorylase / adenosine deaminase: Desgi_3627.
- S-Methyl-5-thio-D-ribose 1-phosphate <=> S-Methyl-5-thio-D-ribulose 1-phosphate (R04420, EC 5.3.1.23). Catalysed by methylthioribose-1-phosphate isomerase: Desgi_2757.
- 2-Hydroxy-3-keto-5-methylthiopentenyl-1-phosphate => 1,2-Dihydroxy-5-(methylthio)pent-1-en-3-one. 2-Hydroxy-3-keto-5-methylthiopentenyl-1-phosphate + H2O <=> 1,2-Dihydroxy-5-(methylthio)pent-1-en-3-one + Orthophosphate (R07394, EC 3.1.3.87). Catalysed by 2-hydroxy-3-keto-5-methylthiopentenyl-1-phosphate phosphatase: Desgi_0169.
- 5'-Methylthioadenosine => 5'-S-Methyl-5'-thioinosine. 5'-Methylthioadenosine + H2O <=> 5'-S-Methyl-5'-thioinosine + Ammonia (R09660, EC 3.5.4.31). Catalysed by 5-methylthioadenosine/S-adenosylhomocysteine deaminase: Desgi_2754, Desgi_2110.
- 5'-S-Methyl-5'-thioinosine => S-Methyl-5-thio-D-ribose 1-phosphate. 5'-S-Methyl-5'-thioinosine + Orthophosphate <=> Hypoxanthine + S-Methyl-5-thio-D-ribose 1-phosphate (R09668, EC 2.4.2.44). Catalysed by 5'-methylthioinosine phosphorylase: Desgi_2758.
- L-Aspartate 4-semialdehyde => L-Homocysteine. Hydrogen sulfide + L-Aspartate 4-semialdehyde + 2 Reduced ferredoxin + 2 H+ <=> L-Homocysteine + H2O + 2 Oxidized ferredoxin (R12505, EC 2.8.1.16). Catalysed by L-aspartate semialdehyde sulfurtransferase: Desgi_2433; L-aspartate semialdehyde sulfurtransferase ferredoxin: Desgi_2434.
- S-Inosyl-L-homocysteine => S-Adenosyl-L-homocysteine. S-Adenosyl-L-homocysteine + H2O <=> S-Inosyl-L-homocysteine + Ammonia (R00193, EC 3.5.4.28). Catalysed by 5-methylthioadenosine/S-adenosylhomocysteine deaminase: Desgi_2754, Desgi_2110.
- 2-Oxobutanoate <=> (S)-2-Aminobutanoate. (S)-2-Aminobutanoate + 2-Oxoglutarate <=> 2-Oxobutanoate + L-Glutamate (R10991, EC 2.6.1.42). Catalysed by branched-chain amino acid aminotransferase: Desgi_0588, Desgi_2296.
- L-Cysteine <=> Pyruvate. L-Cysteine + H2O <=> Hydrogen sulfide + Pyruvate + Ammonia (R00782, EC 4.4.1.13). Catalysed by cysteine-S-conjugate beta-lyase: Desgi_1504.
- 3-Sulfino-L-alanine => 3-Sulfinylpyruvate. 3-Sulfino-L-alanine + 2-Oxoglutarate <=> 3-Sulfinylpyruvate + L-Glutamate (R02619, EC 2.6.1.1). Catalysed by aspartate aminotransferase: Desgi_3000; aspartate aminotransferase: Desgi_3270.
- Mercaptopyruvate => Pyruvate. Mercaptopyruvate + Thioredoxin <=> Hydrogen sulfide + Pyruvate + Thioredoxin disulfide (R03105, EC 2.8.1.2). Catalysed by thiosulfate/3-mercaptopyruvate sulfurtransferase: Desgi_0638.
- L-Cysteine <=> Mercaptopyruvate. L-Cysteine + 2-Oxoglutarate <=> Mercaptopyruvate + Glutamate (R00896, EC 2.6.1.1). Catalysed by aspartate aminotransferase: Desgi_3000; aspartate aminotransferase: Desgi_3270.
- L-Cysteate <=> 3-Sulfopyruvate. L-Cysteate + 2-Oxoglutarate <=> 3-Sulfopyruvate + L-Glutamate (R02433, EC 2.6.1.1). Catalysed by aspartate aminotransferase: Desgi_3000; aspartate aminotransferase: Desgi_3270.
- L-Cystine => Thiocysteine. L-Cystine + H2O <=> Pyruvate + Ammonia + Thiocysteine (R02408, EC 4.4.1.13). Catalysed by cysteine-S-conjugate beta-lyase: Desgi_1504.
- 3-Phosphonooxypyruvate <=> 3-Phospho-D-glycerate. 3-Phospho-D-glycerate + NAD+ <=> 3-Phosphonooxypyruvate + NADH + H+ (R01513, EC 1.1.1.95). Catalysed by D-3-phosphoglycerate dehydrogenase / 2-oxoglutarate reductase: Desgi_0016.
- O-Phospho-L-serine => L-Cysteine. O-Phospho-L-serine + Hydrogen sulfide <=> L-Cysteine + Orthophosphate (R07274, EC 2.5.1.47). Catalysed by cysteine synthase: Desgi_1215, Desgi_2993.
- (2R)-3-Sulfolactate <=> 3-Sulfopyruvate. (2R)-3-Sulfolactate + NAD+ <=> 3-Sulfopyruvate + NADH + H+ (R07136, EC 1.1.1.37). Catalysed by malate dehydrogenase: Desgi_1960.
- (2R)-3-Sulfolactate => HSO3- + Pyruvate. (2R)-3-Sulfolactate <=> Pyruvate + HSO3- (R07633, EC 4.4.1.24). Catalysed by (2R)-sulfolactate sulfo-lyase subunit alpha: Desgi_0072; (2R)-sulfolactate sulfo-lyase subunit beta: Desgi_0071.

Modules complete in this genome:
- Cysteine biosynthesis, serine => cysteine (M00021)
